A KEGG organism pathway
Organism: Vulpes lagopus (Arctic fox) (Eukaryotes > Animals > Mammals > Carnivora)
Genes are placed on KEGG's reference pathway by orthology. The organism may not use every step.

Genes:
  MDH1 (121490979): malate dehydrogenase, cytoplasmic [K00025; EC 1.1.1.37]
  GLUD1 (121486305): glutamate dehydrogenase 1, mitochondrial [K00261; EC 1.4.1.3]
  121491894: LOW QUALITY PROTEIN: glutamate dehydrogenase 1, mitochondrial-like [K00261; EC 1.4.1.3]
  121497946: glutamate dehydrogenase 1, mitochondrial [K00261; EC 1.4.1.3]
  GLS (121480640): glutaminase kidney isoform, mitochondrial isoform X1 [K01425; EC 3.5.1.2]
  GLS2 (121491269): glutaminase liver isoform, mitochondrial [K01425; EC 3.5.1.2]
  ATP1A2 (121471339): sodium/potassium-transporting ATPase subunit alpha-2 [K01539; EC 7.2.2.13]
  121471981: sodium/potassium-transporting ATPase subunit alpha-4 [K01539; EC 7.2.2.13]
  ATP1A3 (121485787): sodium/potassium-transporting ATPase subunit alpha-3 [K01539; EC 7.2.2.13]
  ATP1A1 (121490989): sodium/potassium-transporting ATPase subunit alpha-1 [K01539; EC 7.2.2.13]
  ATP1B3 (121479050): sodium/potassium-transporting ATPase subunit beta-3 isoform X1 [K01540]
  ATP1B4 (121483352): protein ATP1B4 isoform X1 [K01540]
  ATP1B1 (121489490): sodium/potassium-transporting ATPase subunit beta-1 [K01540]
  ATP1B2 (121501032): sodium/potassium-transporting ATPase subunit beta-2 [K01540]
  PCK1 (121478309): phosphoenolpyruvate carboxykinase, cytosolic [GTP] [K01596; EC 4.1.1.32]
  PCK2 (121493122): phosphoenolpyruvate carboxykinase [GTP], mitochondrial [K01596; EC 4.1.1.32]
  AQP1 (121474720): aquaporin-1 [K09864]
  SLC9A3 (121477513): solute carrier family 9 (sodium/hydrogen exchanger), member 3 [K12040]
  SLC4A4 (121472857): solute carrier family 4 (sodium bicarbonate cotransporter), member 4 [K13575]
  SLC38A3 (121495394): sodium-coupled neutral amino acid transporter 3 [K13576]
  SLC25A10 (121473879): solute carrier family 25 (mitochondrial dicarboxylate transporter), member 10 [K13577]
  CA2 (121499147): carbonic anhydrase 2 [K18245; EC 4.2.1.1]
  CA4 (121474246): carbonic anhydrase 4 isoform X1 [K18246; EC 4.2.1.1]

The pathway described above: Proximal tubule bicarbonate reclamation - Vulpes lagopus (Arctic fox)
KEGG pathway vlg04964
Class: Organismal Systems > Excretory system

One of the major tasks of the renal proximal tubule (PT) is to secrete acid into the tubule lumen, thereby reabsorbing approximately 80% of the filtered bicarbonate (HCO3(-)), as well as generating "new HCO3(-)" for regulating blood pH. In the tubular lumen, filtered HCO3(-) combines with H(+) in a reaction catalyzed by CA IV. The CO2 thus produced rapidly diffuses into the tubular cells and is combined with water to produce intracellular H(+) and HCO3(-), catalyzed by soluble cytoplasmic CA II. HCO3(-) is then cotransported with Na(+) into blood via the NBC-1. The intracellular H(+) produced by CA II is secreted into the tubular lumen predominantly via the NHE-3. The PT creates the "new HCO3(-)" by taking glutamine and metabolizing it to two molecules each of NH4(+) and HCO3(-). The NH4(+) is excreted into the tubular lumen, and the HCO3(-) , which is "new HCO3(-) ," is returned to the blood, where it replaces the HCO3(-) lost earlier in the titration of nonvolatile acids.
